Organism: Nocardioides marinus. Proteins placed by automatic annotation (unreviewed entries).

Member: phosphogluconate dehydratase (EC 4.2.1.12). Genes: edd (BKA05_000278, A0A7Y9YAQ4)
  6-phospho-D-gluconate = 2-dehydro-3-deoxy-6-phospho-D-gluconate + H2O [RHEA:17277]

Pathway: Entner-Doudoroff pathway (carbohydrate metabolism) in Nocardioides marinus.
